A KEGG organism pathway
Organism: Streptomyces cyanogenus (Prokaryotes > Bacteria > Actinomycetota > Streptomyces)
Derived from the reference map by orthology, which does not show that the pathway is active here.

Reaction sequence 1:
1. 3-Phospho-D-glycerate => 3-Phosphonooxypyruvate. 3-Phospho-D-glycerate + NAD+ <=> 3-Phosphonooxypyruvate + NADH + H+ (R01513, EC 1.1.1.95). Catalysed by D-3-phosphoglycerate dehydrogenase / 2-oxoglutarate reductase: yoaD (S1361_14495), serA1 (S1361_27335).
2. 3-Phosphonooxypyruvate => O-Phospho-L-serine. O-Phospho-L-serine + 2-Oxoglutarate <=> 3-Phosphonooxypyruvate + L-Glutamate (R04173, EC 2.6.1.52). Catalysed by phosphoserine aminotransferase: serC (S1361_17895).
3. O-Phospho-L-serine => L-Serine. O-Phospho-L-serine + H2O <=> L-Serine + Orthophosphate (R00582, EC 3.1.3.3). Catalysed by phosphoserine phosphatase: serB1 (S1361_09940).

Reaction sequence 2:
1. 5-Amino-6-(1-D-ribitylamino)uracil => 5-Amino-5-(4-hydroxybenzyl)-6-(D-ribitylimino)-5,6-dihydrouracil. 5-Amino-6-(1-D-ribitylamino)uracil + L-Tyrosine + S-Adenosyl-L-methionine <=> 5-Amino-5-(4-hydroxybenzyl)-6-(D-ribitylimino)-5,6-dihydrouracil + Iminoglycine + L-Methionine + 5'-Deoxyadenosine (R12161, EC 2.5.1.147). Catalysed by FO synthase: mqnE1 (S1361_17510).
2. 5-Amino-5-(4-hydroxybenzyl)-6-(D-ribitylimino)-5,6-dihydrouracil => 7,8-Didemethyl-8-hydroxy-5-deazariboflavin. 5-Amino-5-(4-hydroxybenzyl)-6-(D-ribitylimino)-5,6-dihydrouracil + S-Adenosyl-L-methionine <=> 7,8-Didemethyl-8-hydroxy-5-deazariboflavin + Ammonia + L-Methionine + 5'-Deoxyadenosine (R12162, EC 4.3.1.32). Catalysed by FO synthase: mqnE1.
3. New starting compound: (2S)-2-Phospholactate => (2S)-Lactyl-2-diphospho-5'-guanosine. (2S)-2-Phospholactate + GTP <=> (2S)-Lactyl-2-diphospho-5'-guanosine + Diphosphate (R09397, EC 2.7.7.68). Catalysed by 2-phospho-L-lactate/phosphoenolpyruvate guanylyltransferase: cofC (S1361_27655).
4. (2S)-Lactyl-2-diphospho-5'-guanosine + 7,8-Didemethyl-8-hydroxy-5-deazariboflavin => Coenzyme F420-0. 7,8-Didemethyl-8-hydroxy-5-deazariboflavin + (2S)-Lactyl-2-diphospho-5'-guanosine <=> Coenzyme F420-0 + GMP (R09398, EC 2.7.8.28). Catalysed by LPPG:FO 2-phospho-L-lactate transferase: cofD (S1361_16335).
5. Coenzyme F420-0 => Coenzyme F420-1. Coenzyme F420-0 + GTP + L-Glutamate <=> Coenzyme F420-1 + GDP + Orthophosphate (R09399, EC 6.3.2.31). Catalysed by dehydro coenzyme F420 reductase / coenzyme F420-0:L-glutamate ligase / coenzyme F420-1:gamma-L-glutamate ligase: fbiB (S1361_16340).
6. Coenzyme F420-1 => Coenzyme F420. Coenzyme F420-1 + GTP + L-Glutamate <=> Coenzyme F420 + GDP + Orthophosphate (R09400, EC 6.3.2.34). Catalysed by dehydro coenzyme F420 reductase / coenzyme F420-0:L-glutamate ligase / coenzyme F420-1:gamma-L-glutamate ligase: fbiB.

Reaction sequence 3 (genes listed for only part of it):
1. D-Ribulose 5-phosphate + Formaldehyde => D-arabino-Hex-3-ulose 6-phosphate. Reaction R05338. No gene is listed for this step.
2. D-arabino-Hex-3-ulose 6-phosphate => D-Fructose 6-phosphate. Reaction R05339. No gene is listed for this step.
3. D-Fructose 6-phosphate => D-Fructose 1,6-bisphosphate. ATP + D-Fructose 6-phosphate <=> ADP + D-Fructose 1,6-bisphosphate (R00756, EC 2.7.1.11). Catalysed by ATP-dependent phosphofructokinase / diphosphate-dependent phosphofructokinase: pfp (S1361_06750), pfkA1 (S1361_11660), pfkA2 (S1361_26790).
4. D-Fructose 1,6-bisphosphate <=> D-Glyceraldehyde 3-phosphate. D-Fructose 1,6-bisphosphate <=> Glycerone phosphate + D-Glyceraldehyde 3-phosphate (R01068, EC 4.1.2.13). Catalysed by fructose-bisphosphate aldolase, class II: kbaY (S1361_05465), fba (S1361_21330).

Further reactions:
* Glycine => L-Serine. 5,10-Methylenetetrahydrofolate + Glycine + H2O <=> Tetrahydrofolate + L-Serine (R00945, EC 2.1.2.1). Catalysed by glycine hydroxymethyltransferase: glyA1 (S1361_20360), glyA2 (S1361_24160), glyA3 (S1361_26480), glyA4 (S1361_27085).
* 2-Phospho-D-glycerate <=> Phosphoenolpyruvate. 2-Phospho-D-glycerate <=> Phosphoenolpyruvate + H2O (R00658, EC 4.2.1.11). Catalysed by enolase 1/2/3: eno (S1361_16655).
* Phosphoenolpyruvate => Oxaloacetate. Orthophosphate + Oxaloacetate <=> H2O + Phosphoenolpyruvate + CO2 (R00345, EC 4.1.1.31). Catalysed by phosphoenolpyruvate carboxylase: ppc (S1361_16825).
* Oxaloacetate => (S)-Malate. (S)-Malate + NAD+ <=> Oxaloacetate + NADH + H+ (R00342, EC 1.1.1.37). Catalysed by malate dehydrogenase: mdh (S1361_24055).
* Acetate <=> Acetyl phosphate. ATP + Acetate <=> ADP + Acetyl phosphate (R00315, EC 2.7.2.1). Catalysed by acetate kinase: ackA (S1361_26780).
* Acetyl phosphate <=> Acetyl-CoA. Acetyl-CoA + Orthophosphate <=> CoA + Acetyl phosphate (R00230, EC 2.3.1.8). Catalysed by phosphate acetyltransferase: pta (S1361_26785).
* Acetate <=> Acetyl-CoA. ATP + Acetate + CoA <=> AMP + Diphosphate + Acetyl-CoA (R00235, EC 6.2.1.1). Catalysed by acetyl-CoA synthetase: acsA2 (S1361_21680), acsA3 (S1361_30970).
* (2R)-3-Sulfolactate => 3-Sulfopyruvate. (2R)-3-Sulfolactate + NAD+ <=> 3-Sulfopyruvate + NADH + H+ (R07136, EC 1.1.1.37). Catalysed by malate dehydrogenase: mdh.
* D-Fructose 1,6-bisphosphate => D-Fructose 6-phosphate. D-Fructose 1,6-bisphosphate + H2O <=> D-Fructose 6-phosphate + Orthophosphate (R00762, EC 3.1.3.11). Catalysed by fructose-1,6-bisphosphatase II: glpX (S1361_25100).
* L-Serine => 5,10-Methylenetetrahydromethanopterin. L-Serine + 5,6,7,8-Tetrahydromethanopterin <=> 5,10-Methylenetetrahydromethanopterin + Glycine + H2O (R09099, EC 2.1.2.1). Catalysed by glycine hydroxymethyltransferase: glyA1, glyA2, glyA3, glyA4.
* 2-Phospho-D-glycerate <=> 3-Phospho-D-glycerate (R01518, EC 5.4.2.11). Catalysed by 2,3-bisphosphoglycerate-dependent phosphoglycerate mutase: gpmA3 (S1361_18480).
* Phosphoenolpyruvate => Enolpyruvoyl-2-diphospho-5'-guanosine. Phosphoenolpyruvate + GTP <=> Enolpyruvoyl-2-diphospho-5'-guanosine + Diphosphate (R12646, EC 2.7.7.105). Catalysed by 2-phospho-L-lactate/phosphoenolpyruvate guanylyltransferase: cofC.
* Enolpyruvoyl-2-diphospho-5'-guanosine + 7,8-Didemethyl-8-hydroxy-5-deazariboflavin => Dehydro coenzyme F420-0. Enolpyruvoyl-2-diphospho-5'-guanosine + 7,8-Didemethyl-8-hydroxy-5-deazariboflavin <=> GMP + Dehydro coenzyme F420-0 (R12648, EC 2.7.8.28). Catalysed by LPPG:FO 2-phospho-L-lactate transferase: cofD.
* Dehydro coenzyme F420-0 => Coenzyme F420-0. Coenzyme F420-0 + FMN <=> Dehydro coenzyme F420-0 + Reduced FMN (R12720, EC 1.3.8.17). Catalysed by dehydro coenzyme F420 reductase / coenzyme F420-0:L-glutamate ligase / coenzyme F420-1:gamma-L-glutamate ligase: fbiB.
* Formate => CO2. Formate + NAD+ <=> H+ + CO2 + NADH (R00519, EC 1.17.1.9). Catalysed by formate dehydrogenase major subunit: fdhA2 (S1361_02565), fdoG (S1361_02570); formate dehydrogenase iron-sulfur subunit: fdnH (S1361_02555); formate dehydrogenase subunit gamma: fdnI (S1361_09285).
* Formaldehyde => Formate. Formaldehyde + NAD+ + H2O <=> Formate + NADH + H+ (R00604, EC 1.2.1.46). Catalysed by glutathione-independent formaldehyde dehydrogenase: fdhA1 (S1361_01855), fdhA3 (S1361_21065).
* S-(Hydroxymethyl)glutathione => S-Formylglutathione. S-(Hydroxymethyl)glutathione + NAD+ <=> S-Formylglutathione + NADH + H+ (R06983, EC 1.1.1.284). Catalysed by S-(hydroxymethyl)glutathione dehydrogenase / alcohol dehydrogenase: S1361_09430, S1361_12735.

The pathway described above: Methane metabolism - Streptomyces cyanogenus
KEGG pathway scyg00680
Class: Metabolism > Energy metabolism

Modules complete in this genome:
* Serine biosynthesis, glycerate-3P => serine (M00020)
